Pathway: Non-homologous end-joining - Anopheles albimanus
KEGG pathway aali03450
Organism: Anopheles albimanus (Eukaryotes > Animals > Insects > Diptera)
Projected from a reference pathway through KEGG orthologs, so not all of it need apply to this organism.
Class: Genetic Information Processing > Replication and repair

[Genes]
  Irbp (118456519): X-ray repair cross-complementing protein 5-like [K10884]
  118459216: X-ray repair cross-complementing protein 5-like [K10885]
  118467494: protein artemis-like [K10887; EC 3.1.-.-]
  118461147: DNA-dependent protein kinase catalytic subunit-like [K06642; EC 2.7.11.1]
  118462548: DNA ligase 4-like [K10777; EC 6.5.1.1]
  rad50 (118457732): DNA repair protein RAD50-like [K10866; EC 3.6.-.-]
  mre11 (118464932): double-strand break repair protein MRE11-like [K10865]
  Fen1 (118466850): flap endonuclease 1 [K04799; EC 3.1.-.-]
